# Cell cycle organisation > mitosis and meiosis > chromatin condensation > condensin I/II complex > component CAP-C/SMC4

Organism: Prasinoderma coloniale
Source: MapMan bin assignment (PLAZA 5.0)

Genes assigned to this bin (1):
- PRCOL_00002234

Identifier: 13.3.1.1.1
Parent bin: Cell cycle organisation > mitosis and meiosis > chromatin condensation > condensin I/II complex
